EMBL GEMs Longilinea arvoryzae KOME 1: Lysine biosynthesis
Organism: Longilinea arvoryzae KOME 1
4 reactions and 2 genes.
The model file names no subsystems; reactions are grouped by the subsystem or pathway that their identifiers have in BiGG, VMH, KEGG or MetaCyc, so a group may be only a fragment of its pathway.

reaction | equation | compartment | EC | gene rule | PMID
Dihydrodipicolinate reductase (NADH) reversible | 2,3-Dihydrodipicolinate + H+ + NADH <=> NAD+ + 2,3,4,5-Tetrahydrodipicolinate | cytosol | 1.3.1.26 | - | -
L-2,3,4,5-tetrahydrodipicolinate N2-acetyltransferase | Acetyl-CoA + H2O + 2,3,4,5-Tetrahydrodipicolinate => CoA + N-Acetyl-L-2-amino-6-oxopimelate | cytosol | 2.3.1.89 | WP_075075131.1 | -
E N-acetyl-L,L-diaminopimelate aminotransferase | L-Glutamate + N-Acetyl-L-2-amino-6-oxopimelate <=> 2-Oxoglutarate + N6-Acetyl-LL-2,6-diaminoheptanedioate | cytosol | 2.6.1.- | WP_075074910.1 | -
N-acetyl-L,L-diaminopimelate deacetylase | H2O + N6-Acetyl-LL-2,6-diaminoheptanedioate <=> LL-2,6-Diaminoheptanedioate + Acetate | cytosol | 3.5.1.47 | - | -